A KEGG organism pathway
Organism: Uloborus diversus (Eukaryotes > Animals > other Arthropods > Chelicerates)
Projected from a reference pathway through KEGG orthologs, so not all of it need apply to this organism.
Only part of this genome's gene assignments is listed here.

## Reaction sequence 1 (genes listed for only part of it)
1. L-Lysine => N6-(L-1,3-Dicarboxypropyl)-L-lysine. N6-(L-1,3-Dicarboxypropyl)-L-lysine + NADP+ + H2O <=> L-Lysine + 2-Oxoglutarate + NADPH + H+ (R00716, EC 1.5.1.8). Catalysed by alpha-aminoadipic semialdehyde synthase: LKRSDH (129222849).
2. N6-(L-1,3-Dicarboxypropyl)-L-lysine <=> L-2-Aminoadipate 6-semialdehyde. N6-(L-1,3-Dicarboxypropyl)-L-lysine + NAD+ + H2O <=> L-Glutamate + L-2-Aminoadipate 6-semialdehyde + NADH + H+ (R02313, EC 1.5.1.9). Catalysed by alpha-aminoadipic semialdehyde synthase: LKRSDH.
3. L-2-Aminoadipate 6-semialdehyde => L-2-Aminoadipate. L-2-Aminoadipate 6-semialdehyde + NAD+ + H2O <=> L-2-Aminoadipate + NADH + H+ (R03102, EC 1.2.1.31). Catalysed by aldehyde dehydrogenase family 7 member A1: Aldh7A1 (129223011). Alternatively: L-2-Aminoadipate 6-semialdehyde + NADP+ + H2O <=> L-2-Aminoadipate + NADPH + H+ (R03103, EC 1.2.1.31). Catalysed by aldehyde dehydrogenase family 7 member A1: Aldh7A1.
4. L-2-Aminoadipate <=> 2-Oxoadipate. Reaction R01939.
5. 2-Oxoadipate + Enzyme N6-(lipoyl)lysine => [Dihydrolipoyllysine-residue succinyltransferase] S-glutaryldihydrolipoyllysine. 2-Oxoadipate + Enzyme N6-(lipoyl)lysine <=> [Dihydrolipoyllysine-residue succinyltransferase] S-glutaryldihydrolipoyllysine + CO2 (R01940, EC 1.2.4.-). Catalysed by 2-oxoadipate dehydrogenase E1 component: 129221563. Alternatively: 2-Oxoadipate + Thiamin diphosphate <=> 4-Carboxy-1-hydroxybutyryl-ThPP + CO2 (R13166, EC 1.2.4.-). Catalysed by 2-oxoadipate dehydrogenase E1 component: 129221563. Then: 4-Carboxy-1-hydroxybutyryl-ThPP + Enzyme N6-(lipoyl)lysine <=> [Dihydrolipoyllysine-residue succinyltransferase] S-glutaryldihydrolipoyllysine + Thiamin diphosphate (R13167, EC 1.2.4.-). Catalysed by 2-oxoadipate dehydrogenase E1 component: 129221563.
6. [Dihydrolipoyllysine-residue succinyltransferase] S-glutaryldihydrolipoyllysine => Glutaryl-CoA. Glutaryl-CoA + Enzyme N6-(dihydrolipoyl)lysine <=> CoA + [Dihydrolipoyllysine-residue succinyltransferase] S-glutaryldihydrolipoyllysine (R02571, EC 2.3.1.61). Catalysed by 2-oxoglutarate dehydrogenase E2 component (dihydrolipoamide succinyltransferase): 129220017.
  Alternative to steps 5-6: 2-Oxoadipate => Glutaryl-CoA. 2-Oxoadipate + CoA + NAD+ <=> Glutaryl-CoA + CO2 + NADH + H+ (R01933, EC 1.2.1.-). Catalysed by dihydrolipoyl dehydrogenase: 129222681; 2-oxoglutarate dehydrogenase E2 component (dihydrolipoamide succinyltransferase): 129220017; 2-oxoadipate dehydrogenase E1 component: 129221563.
7. New starting compound: Enzyme N6-(dihydrolipoyl)lysine => Enzyme N6-(lipoyl)lysine. Enzyme N6-(dihydrolipoyl)lysine + NAD+ <=> Enzyme N6-(lipoyl)lysine + NADH + H+ (R07618, EC 1.8.1.4). Catalysed by dihydrolipoyl dehydrogenase: 129222681.
8. From the product of step 6: Glutaryl-CoA => Crotonoyl-CoA. Glutaryl-CoA + Electron-transferring flavoprotein <=> Crotonoyl-CoA + Reduced electron-transferring flavoprotein + CO2 (R02488, EC 1.3.8.6). Catalysed by glutaryl-CoA dehydrogenase: 129225135.
9. Crotonoyl-CoA => (S)-3-Hydroxybutanoyl-CoA. (S)-3-Hydroxybutanoyl-CoA <=> Crotonoyl-CoA + H2O (R03026, EC 4.2.1.17). Catalysed by enoyl-CoA hydratase: Echs1 (129216003); enoyl-CoA hydratase / long-chain 3-hydroxyacyl-CoA dehydrogenase: Mtpalpha (129228182).
10. (S)-3-Hydroxybutanoyl-CoA <=> Acetoacetyl-CoA. (S)-3-Hydroxybutanoyl-CoA + NAD+ <=> Acetoacetyl-CoA + NADH + H+ (R01975, EC 1.1.1.35). Catalysed by 3-hydroxyacyl-CoA dehydrogenase: 129220302.

## Further reactions
  Acetoacetyl-CoA => Acetyl-CoA. 2 Acetyl-CoA <=> CoA + Acetoacetyl-CoA (R00238, EC 2.3.1.9). Catalysed by acetyl-CoA C-acetyltransferase: 129221478, 129221871, 129233920.
  L-Pipecolate => (S)-2,3,4,5-Tetrahydropyridine-2-carboxylate. L-Pipecolate + Oxygen <=> (S)-2,3,4,5-Tetrahydropyridine-2-carboxylate + Hydrogen peroxide (R02204, EC 1.5.3.7). Catalysed by sarcosine oxidase / L-pipecolate oxidase: 129234464, 129234465, 129234466.
  Protein lysine => Procollagen 5-hydroxy-L-lysine. Protein lysine + 2-Oxoglutarate + Oxygen <=> Procollagen 5-hydroxy-L-lysine + Succinate + CO2 (R03376, EC 1.14.11.4). Catalysed by lysyl hydroxylase/galactosyltransferase/glucosyltransferase: Plod (129234119).
  Procollagen 5-hydroxy-L-lysine => 5-(D-Galactosyloxy)-L-lysine-procollagen. UDP-alpha-D-galactose + Procollagen 5-hydroxy-L-lysine <=> UDP + 5-(D-Galactosyloxy)-L-lysine-procollagen (R03380, EC 2.4.1.50). Catalysed by collagen beta-1,O-galactosyltransferase: 129219052; lysyl hydroxylase/galactosyltransferase/glucosyltransferase: Plod.
  L-Hydroxylysine => 5-Phosphooxy-L-lysine. GTP + L-Hydroxylysine <=> GDP + 5-Phosphooxy-L-lysine (R03378, EC 2.7.1.81). Catalysed by hydroxylysine kinase: 129229702.
  Protein lysine => Protein N6-methyl-L-lysine. Protein lysine + S-Adenosyl-L-methionine <=> Protein N6-methyl-L-lysine + S-Adenosyl-L-homocysteine (R03875, EC 2.1.1.354, 2.1.1.355, 2.1.1.356, 2.1.1.357, 2.1.1.360, 2.1.1.361, 2.1.1.367, 2.1.1.60). Catalysed by [histone H3]-lysine9 N-methyltransferase (ecotropic virus integration site 1 protein): 129224032; [histone H3]-lysine9 N-trimethyltransferase SUV39H: Su(var)3-9 (129221009); [histone H3]-lysine9 N-trimethyltransferase EHMT: G9a (129224929); [histone H3]-lysine4/36 N-trimethyltransferase SMYD: 129217781; [histone H3]-lysine79 N-trimethyltransferase: gpp (129218593); [histone H4]-lysine20 N-methyltransferase SETD8: 129218562, 129226092; [histone H3]-lysine27 N-trimethyltransferase EZH2: E(z) (129225237); [histone H3]-lysine36 N-dimethyltransferase SETMAR: 129216747, 129218344, 129218817, 129218958, 129219037, 129219930, 129220286, 129220693, 129223092, 129223102, 129223114, 129223807, 129224254, 129224493, 129224902, 129226816, 129226954, 129226991, 129226998, 129229660, 129229665, 129230206, 129230306, 129230422, 129231037, 129234280, 129234402; calmodulin-lysine N-methyltransferase: 129234405; [histone H3]-lysine4 N-trimethyltransferase PRDM7/9: 129228641, 129228642.
  Protein N6-methyl-L-lysine => Protein N6,N6-dimethyl-L-lysine. S-Adenosyl-L-methionine + Protein N6-methyl-L-lysine <=> S-Adenosyl-L-homocysteine + Protein N6,N6-dimethyl-L-lysine (R04866, EC 2.1.1.354, 2.1.1.355, 2.1.1.356, 2.1.1.357, 2.1.1.360, 2.1.1.362, 2.1.1.60). Catalysed by [histone H3]-lysine9 N-trimethyltransferase SUV39H: Su(var)3-9; [histone H3]-lysine9 N-trimethyltransferase EHMT: G9a; [histone H3]-lysine4/36 N-trimethyltransferase SMYD: 129217781; [histone H3]-lysine79 N-trimethyltransferase: gpp; [histone H4]-N-methyl-L-lysine20 N-methyltransferase: 129224476, 129231298; [histone H3]-lysine27 N-trimethyltransferase EZH2: E(z); [histone H3]-lysine36 N-dimethyltransferase SETMAR: 129216747, 129218344, 129218817, 129218958, 129219037, 129219930, 129220286, 129220693, 129223092, 129223102, 129223114, 129223807, 129224254, 129224493, 129224902, 129226816, 129226954, 129226991, 129226998, 129229660, 129229665, 129230206, 129230306, 129230422, 129231037, 129234280, 129234402; calmodulin-lysine N-methyltransferase: 129234405; [histone H3]-lysine4 N-trimethyltransferase PRDM7/9: 129228641, 129228642.
  Protein N6,N6-dimethyl-L-lysine => Protein N6,N6,N6-trimethyl-L-lysine. S-Adenosyl-L-methionine + Protein N6,N6-dimethyl-L-lysine <=> S-Adenosyl-L-homocysteine + Protein N6,N6,N6-trimethyl-L-lysine (R04867, EC 2.1.1.354, 2.1.1.355, 2.1.1.356, 2.1.1.360, 2.1.1.366, 2.1.1.60). Catalysed by [histone H3]-lysine9 N-trimethyltransferase SUV39H: Su(var)3-9; [histone H3]-lysine9 N-trimethyltransferase EHMT: G9a; [histone H3]-N6,N6-dimethyl-lysine9 N-methyltransferase: egg (129222062); [histone H3]-lysine4/36 N-trimethyltransferase SMYD: 129217781; [histone H3]-lysine79 N-trimethyltransferase: gpp; [histone H3]-lysine27 N-trimethyltransferase EZH2: E(z); calmodulin-lysine N-methyltransferase: 129234405; [histone H3]-lysine4 N-trimethyltransferase PRDM7/9: 129228641, 129228642.
  4-Trimethylammoniobutanal => 4-Trimethylammoniobutanoate. 4-Trimethylammoniobutanal + NAD+ + H2O <=> 4-Trimethylammoniobutanoate + NADH + H+ (R03283, EC 1.2.1.3, 1.2.1.47). Catalysed by aldehyde dehydrogenase (NAD+): 129217001, 129220417, 129221428, 129225811; aldehyde dehydrogenase family 9 member A1: 129222163; aldehyde dehydrogenase family 7 member A1: Aldh7A1.
  4-Trimethylammoniobutanoate => Carnitine. 4-Trimethylammoniobutanoate + 2-Oxoglutarate + Oxygen <=> Carnitine + Succinate + CO2 (R02397, EC 1.14.11.1). Catalysed by gamma-butyrobetaine dioxygenase: 129218433.

This pathway is Lysine degradation - Uloborus diversus.
KEGG pathway udv00310
Class: Metabolism > Amino acid metabolism
